L-histidine biosynthesis in Sphaerobolus stellatus SS14

Class: Amino-acid biosynthesis. Proteins placed by automatic annotation (unreviewed entries).

Sub-pathway: L-histidine from 5-phospho-alpha-D-ribose 1-diphosphate
Step 1 of 9: ATP phosphoribosyltransferase (EC 2.4.2.17). Genes: M422DRAFT_226952 (A0A0C9USU2)
  1-(5-phospho-beta-D-ribosyl)-ATP + diphosphate = 5-phospho-alpha-D-ribose 1-diphosphate + ATP [RHEA:18473]
Step 5 of 9: imidazole glycerol-phosphate synthase (EC 4.3.2.10); glutaminase (EC 3.5.1.2). Genes: M422DRAFT_67124 (A0A0C9W3D6)
  5-[(5-phospho-1-deoxy-D-ribulos-1-ylimino)methylamino]-1-(5-phospho-beta-D-ribosyl)imidazole-4-carboxamide + L-glutamine = D-erythro-1-(imidazol-4-yl)glycerol 3-phosphate + 5-amino-1-(5-phospho-beta-D-ribosyl)imidazole-4-carboxamide + L-glutamate + H(+) [RHEA:24793]
  L-glutamine + H2O = L-glutamate + NH4(+) [RHEA:15889]
Step 8 of 9: histidinol-phosphatase (EC 3.1.3.15). Genes: M422DRAFT_276945 (A0A0C9T1E9), M422DRAFT_62134 (A0A0C9TBK9), M422DRAFT_196875 (A0A0C9TLE0), M422DRAFT_260503 (A0A0C9U2P5)
  L-histidinol phosphate + H2O = L-histidinol + phosphate [RHEA:14465]
